Tricarboxylic acid cycle in Clavibacter phaseoli

Class: Carbohydrate metabolism. Proteins placed by automatic annotation (unreviewed entries).

Sub-pathway: succinyl-CoA from 2-oxoglutarate (dehydrogenase route)
Step 1 of 1: dihydrolipoyllysine-residue succinyltransferase (EC 2.3.1.61); oxoglutarate dehydrogenase (succinyl-transferring) (EC 1.2.4.2). Genes: ITJ42_02170 (A0A8I0VG07)
  N(6)-[(R)-dihydrolipoyl]-L-lysyl-[protein] + succinyl-CoA = N(6)-[(R)-S(8)-succinyldihydrolipoyl]-L-lysyl-[protein] + CoA [RHEA:15213]
  N(6)-[(R)-lipoyl]-L-lysyl-[protein] + 2-oxoglutarate + H(+) = N(6)-[(R)-S(8)-succinyldihydrolipoyl]-L-lysyl-[protein] + CO2 [RHEA:12188]

Sub-pathway: succinate from succinyl-CoA (ligase route)
Step 1 of 1: succinate--CoA ligase (ADP-forming) (EC 6.2.1.5); succinate--CoA ligase (GDP-forming) (EC 6.2.1.4). Genes: sucD (ITJ42_10920, A0A8I0V9U1), sucC (ITJ42_10915, A0A8I0VCQ6)
  succinate + ATP + CoA = succinyl-CoA + ADP + phosphate [RHEA:17661]
  GTP + succinate + CoA = succinyl-CoA + GDP + phosphate [RHEA:22120]

Sub-pathway: fumarate from succinate (eukaryal route)
Step 1 of 1: succinate dehydrogenase (EC 1.3.5.1). Genes: ITJ42_03980 (A0A8I0S566)
  a quinone + succinate = fumarate + a quinol [RHEA:40523]

Sub-pathway: (S)-malate from fumarate
Step 1 of 1: fumarate hydratase (EC 4.2.1.2). Genes: fumC (ITJ42_13745, A0A8I0VD96)
  (S)-malate = fumarate + H2O [RHEA:12460]

Sub-pathway: oxaloacetate from (S)-malate (quinone route)
Step 1 of 1: malate dehydrogenase (quinone) (EC 1.1.5.4). Genes: mqo (ITJ42_04315, A0A8I0S8X4)
  (S)-malate + a quinone = a quinol + oxaloacetate [RHEA:46012]

Sub-pathway: isocitrate from oxaloacetate
Step 1 of 2: citrate synthase (unknown stereospecificity) (EC 2.3.3.16); citrate (Si)-synthase (EC 2.3.3.1). Genes: ITJ42_13485 (A0A8I0SEY5), ITJ42_14360 (A0A8I0VAE5)
  oxaloacetate + acetyl-CoA + H2O = citrate + CoA + H(+) [RHEA:16845]
Step 2 of 2: aconitate hydratase (EC 4.2.1.3). Genes: acnA (ITJ42_00370, A0A8I0S8J3)
  citrate = D-threo-isocitrate [RHEA:10336]
